One subsystem of EMBL GEMs Sulfurihydrogenibium subterraneum DSM 15120, a genome-scale metabolic model of Sulfurihydrogenibium subterraneum DSM 15120: 4 reactions and 1 gene.
The model file names no subsystems; reactions are grouped by the subsystem or pathway that their identifiers have in BiGG, VMH, KEGG or MetaCyc, so a group may be only a fragment of its pathway.

reaction | equation | compartment | EC | gene rule | PMID
Nicotinamide ribonucleotide phosphohydrolase | H2O + NMN => Phosphate + N Ribosylnicotinamide C11H15N2O5 | cytosol | 3.1.3.5 | WP_028950265.1 | -
Purine nucleoside phosphorylase | Phosphate + N Ribosylnicotinamide C11H15N2O5 <=> H+ + Nicotinamide + Alpha-D-Ribose 1-phosphate | cytosol | 2.4.2.1 | - | -
Nucleotide phosphatase | H+ + Nicotinate + Alpha-D-Ribose 1-phosphate => Phosphate + Nicotinate D-ribonucleoside | cytosol | 2.4.2.1 | - | -
Nicotinate D-ribonucleotide synthase (ATP) | ATP + Nicotinate D-ribonucleoside => ADP + H+ + Nicotinate D-ribonucleotide | cytosol | 2.7.1.173 | WP_028950265.1 | -

Subsystem: NAD Metabolism